One subsystem of EMBL GEMs Gilvimarinus polysaccharolyticus YN3, a genome-scale metabolic model of Gilvimarinus polysaccharolyticus YN3: 3 reactions and 2 genes.
The model file names no subsystems; reactions are grouped by the subsystem or pathway that their identifiers have in BiGG, VMH, KEGG or MetaCyc, so a group may be only a fragment of its pathway.

reaction | equation | compartment | EC | gene rule | PMID
HSDx | L-Homoserine + NAD+ <=> L-Aspartate 4-semialdehyde + H+ + NADH | cytosol | 1.1.1.3 | WP_084005284.1 | -
L-allo-Threonine Aldolase | L-Allo-threonine => Acetaldehyde + Glycine | cytosol | 4.1.2.5 | WP_049722743.1 | -
Threonine aldolase | L-Threonine => Acetaldehyde + Glycine | cytosol | 4.1.2.5 | WP_049722743.1 | -

Subsystem: Glycine, serine, alanine, and threonine metabolism